Organism: Chondromyces apiculatus DSM 436. Proteins placed by automatic annotation (unreviewed entries).

Sub-pathway: L-serine from 3-phospho-D-glycerate
Step 1 of 3: phosphoglycerate dehydrogenase (EC 1.1.1.95); 2-oxoglutarate reductase (EC 1.1.1.399). Genes: CAP_7324 (A0A017SZQ7), CAP_2643 (A0A017TIQ4)
  (2R)-3-phosphoglycerate + NAD(+) = 3-phosphooxypyruvate + NADH + H(+) [RHEA:12641]
  (R)-2-hydroxyglutarate + NAD(+) = 2-oxoglutarate + NADH + H(+) [RHEA:49612]
Step 2 of 3: phosphoserine transaminase (EC 2.6.1.52). Genes: serC (CAP_3454, A0A017T7R3)
  O-phospho-L-serine + 2-oxoglutarate = 3-phosphooxypyruvate + L-glutamate [RHEA:14329]
  4-(phosphooxy)-L-threonine + 2-oxoglutarate = (R)-3-hydroxy-2-oxo-4-phosphooxybutanoate + L-glutamate [RHEA:16573]

Pathway: L-serine biosynthesis (amino-acid biosynthesis) in Chondromyces apiculatus DSM 436.
